SRR22360817_bin.1 (ParkinsonLab/Chicken_microbiome): genome-scale metabolic model of Candidatus Caccopulliclostridium gallistercoris
File Caccopulliclostridium_gallistercoris_corn_gapFilled_adapted.xml in the GitHub repository ParkinsonLab/Chicken_microbiome.
SRR22360817_bin.1_corn_absorbed_2fibre_gapFilled

The model has 565 reactions, 607 metabolites and 70 genes. Metabolites by compartment: cytosol 520, extracellular space 87.
The model file names no subsystems; reactions are grouped by the subsystem or pathway that their identifiers have in BiGG, VMH, KEGG or MetaCyc, so a group may be only a fragment of its pathway.

Subsystems (reactions, genes):
- Reactions with no subsystem: 94, 0
- Exchange and demand reactions: 89, 0
- Transport: 59, 5
- octane oxidation: 25, 1
- ethanol degradation II: 25, 1
- hypotaurine degradation: 25, 1
- aromatic biogenic amine degradation (bacteria): 25, 1
- limonene degradation IV (anaerobic): 25, 1
- Bifidobacterium shunt: 21, 6
- BIFIDOSHUNT2: 21, 6
- glycolysis III (from glucose): 16, 6
- glycolysis I (from glucose 6-phosphate): 16, 6
- glycolysis II (from fructose 6-phosphate): 16, 6
- Calvin-Benson-Bassham cycle: 16, 5
- Purine metabolism: 16, 0
- tRNA charging: 15, 15
- Porphyrin and chlorophyll metabolism: 15, 0
- Transport, extracellular: 14, 0
- formaldehyde assimilation II (assimilatory RuMP Cycle): 13, 2
- pentose phosphate pathway (non-oxidative branch) II: 13, 2
- Pyrimidine metabolism: 13, 0
- heterolactic fermentation: 12, 5
- mandelate degradation I: 11, 1
- Entner-Doudoroff pathway III (semi-phosphorylative): 9, 2
- pentose phosphate pathway (non-oxidative branch): 9, 1
- pentose phosphate pathway (partial): 9, 1
- pyrimidine deoxyribonucleosides degradation: 9, 1
- Terpenoid backbone biosynthesis: 9, 0
- gluconeogenesis I: 8, 5
- m-cresol degradation: 8, 1
- 2,5-xylenol and 3,5-xylenol degradation: 8, 1
- purine nucleobases degradation II (anaerobic): 7, 5
- UDP-N-acetylmuramoyl-pentapeptide biosynthesis II (lysine-containing): 7, 6
- UDP-N-acetylmuramoyl-pentapeptide biosynthesis I (meso-diaminopimelate containing): 7, 6
- PEPTIDOGLYCANSYN-PWY2: 7, 6
- PWY-8440: 7, 1
- UDP-N-acetylmuramoyl-pentapeptide biosynthesis III (meso-diaminopimelate containing): 6, 5
- 1,3-dimethylbenzene degradation to 3-methylbenzoate: 6, 1
- 1,4-dimethylbenzene degradation to 4-methylbenzoate: 6, 1
- 3-chlorotoluene degradation II: 6, 1
- D-phenylglycine degradation: 6, 1
- toluene degradation to benzoate: 6, 1
- L-tryptophan degradation V (side chain pathway): 5, 1
- peptidoglycan maturation (meso-diaminopimelate containing): 5, 2
- Pantothenate and CoA biosynthesis: 5, 0
- Glycolysis / Gluconeogenesis: 5, 0
- Glycine, serine and threonine metabolism: 5, 0
- Phenylalanine, tyrosine and tryptophan biosynthesis: 5, 0
- Folate biosynthesis: 5, 0
- Transport, Mitochondrial: 5, 0
- (S)-lactate fermentation to propanoate, acetate and hydrogen: 4, 3
- reductive glycine pathway of autotrophic CO2 fixation: 4, 3
- N10-formyl-tetrahydrofolate biosynthesis: 4, 2
- folate transformations I: 4, 2
- sedoheptulose bisphosphate bypass: 4, 1
- 1,3-propanediol biosynthesis (engineered): 4, 1
- ethylene glycol degradation: 4, 0
- L-lactaldehyde degradation (anaerobic): 4, 0
- FUCDEGRA-NP: 4, 0
- dTDP-L-rhamnose biosynthesis: 4, 3
- Inorganic Ion Transport and Metabolism: 4, 2
- pyrimidine deoxyribonucleotides de novo biosynthesis II: 4, 1
- adenosine deoxyribonucleotides de novo biosynthesis II: 4, 1
- guanosine deoxyribonucleotides de novo biosynthesis II: 4, 1
- Transport, Outer Membrane Porin: 4, 0
- Nicotinate and nicotinamide metabolism: 4, 0
- Arginine and proline metabolism: 4, 0
- reductive monocarboxylic acid cycle: 3, 2
- lactate fermentation to acetate, CO2 and hydrogen (Desulfovibrionales): 3, 3
- purine nucleobases degradation I (anaerobic): 3, 2
- ppGpp biosynthesis: 3, 2
- peptidoglycan recycling I: 3, 2
- formaldehyde assimilation I (serine pathway): 3, 2
- photorespiration II: 3, 2
- adenine and adenosine salvage I: 3, 1
- purine ribonucleosides degradation: 3, 1
- inosine 5'-phosphate degradation: 3, 1
- guanosine nucleotides degradation III: 3, 1
- adenine and adenosine salvage III: 3, 1
- adenine and adenosine salvage V: 3, 1
- guanine and guanosine salvage: 3, 1
- salinosporamide A biosynthesis: 3, 1
- fluoroacetate and fluorothreonine biosynthesis: 3, 1
- purine deoxyribonucleosides degradation I: 3, 1
- adenosine nucleotides degradation II: 3, 1
- xanthine and xanthosine salvage: 3, 1
- thioredoxin pathway: 3, 1
- Amino sugar and nucleotide sugar metabolism: 3, 0
- Pentose and glucuronate interconversions: 3, 0
- Pentose phosphate pathway: 3, 0
- Peptidoglycan biosynthesis: 3, 0
- adenosine ribonucleotides de novo biosynthesis: 2, 1
- L-methionine degradation I (to L-homocysteine): 2, 1
- S-adenosyl-L-methionine cycle II: 2, 1
- S-adenosyl-L-methionine salvage I: 2, 1
- S-adenosyl-L-methionine biosynthesis: 2, 1
- PWY-6151-GS: 2, 1
- pyruvate fermentation to ethanol I: 2, 1
- acetylene degradation: 2, 2
- L-lysine fermentation to acetate and butanoate: 2, 2
- gallate degradation III (anaerobic): 2, 2
- acetate and ATP formation from acetyl-CoA I: 2, 2
- ethanolamine utilization: 2, 2
- pyruvate fermentation to acetate II: 2, 2
- L-threonine degradation II: 2, 1
- CMP-legionaminate biosynthesis I: 2, 1
- UDP-N-acetyl-D-glucosamine biosynthesis I: 2, 1
- putrescine degradation I: 2, 1
- L-lysine degradation I: 2, 1
- putrescine degradation IV: 2, 1
- putrescine degradation V: 2, 1
- L-lysine degradation X: 2, 1
- L-threonine degradation I: 2, 2
- (S)-propane-1,2-diol degradation: 2, 2
- glycine biosynthesis I: 2, 1
- folate polyglutamylation: 2, 1
- glycine betaine degradation I: 2, 1
- glycine betaine degradation III: 2, 1
- pyrimidine ribonucleosides salvage II: 2, 1
- pyrimidine ribonucleosides salvage III: 2, 1
- reductive acetyl coenzyme A pathway I (homoacetogenic bacteria): 2, 1
- formate assimilation into 5,10-methylenetetrahydrofolate: 2, 1
- formaldehyde oxidation VII (THF pathway): 2, 1
- LWP-GS: 2, 1
- 4-hydroxymandelate degradation: 2, 1
- 4-nitrotoluene degradation I: 2, 2
- p-cymene degradation to p-cumate: 2, 2
- (-)-dehydrodiconiferyl alcohol degradation: 2, 2
- pyrimidine ribonucleosides degradation: 2, 1
- dTDP-D-forosamine biosynthesis: 2, 2
- dTDP-D-desosamine biosynthesis: 2, 2
- dTDP-3-acetamido-alpha-D-fucose biosynthesis: 2, 2
- dTDP-D-olivose, dTDP-D-oliose and dTDP-D-mycarose biosynthesis: 2, 2
- dTDP-L-olivose biosynthesis: 2, 2
- dTDP-L-mycarose biosynthesis: 2, 2
- dTDP-L-megosamine biosynthesis: 2, 2
- dTDP-4-O-demethyl-beta-L-noviose biosynthesis: 2, 2
- dTDP-D-beta-fucofuranose biosynthesis: 2, 2
- dTDP-N-acetylthomosamine biosynthesis: 2, 2
- dTDP-N-acetylviosamine biosynthesis: 2, 2
- dTDP-3-acetamido-3,6-dideoxy-alpha-D-glucose biosynthesis: 2, 2
- dTDP-6-deoxy-alpha-D-allose biosynthesis: 2, 2
- dTDP-alpha-D-mycaminose biosynthesis: 2, 2
- dTDP-beta-L-4-epi-vancosamine biosynthesis: 2, 2
- dTDP-beta-L-digitoxose biosynthesis: 2, 2
- dTDP-D-ravidosamine and dTDP-4-acetyl-D-ravidosamine biosynthesis: 2, 2
- dTDP-L-daunosamine biosynthesis: 2, 2
- dTDP-sibirosamine biosynthesis: 2, 2
- arsenate detoxification I: 2, 2
- L-asparagine biosynthesis III (tRNA-dependent): 2, 1
- bile acid 7alpha-dehydroxylation: 2, 1
- Dummy subsystem: 2, 1
- L-alanine biosynthesis III: 2, 2
- molybdopterin biosynthesis: 2, 2
- thiazole component of thiamine diphosphate biosynthesis II: 2, 2
- thiazole component of thiamine diphosphate biosynthesis I: 2, 2
- [2Fe-2S] iron-sulfur cluster biosynthesis: 2, 2
- tRNA-uridine 2-thiolation and selenation (bacteria): 2, 2
- bis(guanylyl molybdopterin) cofactor sulfurylation: 2, 2
- cytidylyl molybdenum cofactor sulfurylation: 2, 2
- THIAZOLE-SYN-GS1: 2, 2
- Transport, Inner Membrane: 2, 0
- Alanine, aspartate and glutamate metabolism: 2, 0
- Glutathione metabolism: 2, 0
- Methane metabolism: 2, 0
- Thiamine metabolism: 2, 0
- Sulfur metabolism: 2, 0
- Valine, leucine and isoleucine degradation: 2, 0
- Lysine biosynthesis: 2, 0
- sulfoacetaldehyde degradation I: 1, 1
- sulfolactate degradation II: 1, 1
- trans-4-hydroxy-L-proline degradation II: 1, 1
- L-arabinose degradation III: 1, 1
- D-galacturonate degradation II: 1, 1
- D-galactarate degradation II: 1, 1
- D-glucarate degradation II: 1, 1
- D-glucuronate degradation II: 1, 1
- L-lyxonate degradation: 1, 1
- D-xylose degradation V: 1, 1
- UDP-alpha-D-glucuronate biosynthesis (from UDP-glucose): 1, 1
- teichuronic acid biosynthesis (B. subtilis 168): 1, 1
- glycine degradation (Stickland reaction): 1, 1
- glycine biosynthesis III: 1, 2
- L-asparagine biosynthesis I: 1, 1
- L-asparagine biosynthesis II: 1, 1
- glycerol degradation I: 1, 1
- 2'-deoxy-alpha-D-ribose 1-phosphate degradation: 1, 1
- 2-deoxy-D-ribose degradation I: 1, 1
- purine deoxyribonucleosides salvage: 1, 1
- tetrahydrofolate salvage from 5,10-methenyltetrahydrofolate: 1, 1
- pyridoxal 5'-phosphate biosynthesis I: 1, 1
- 8-amino-7-oxononanoate biosynthesis I: 1, 1
- 8-amino-7-oxononanoate biosynthesis III: 1, 1
- 8-amino-7-oxononanoate biosynthesis II: 1, 1
- 8-amino-7-oxononanoate biosynthesis IV: 1, 1
- PI-ABC-TRANS: 1, 1
- arsenate detoxification III (mycothiol): 1, 1
- arsenate detoxification II: 1, 1
- roxarsone degradation I: 1, 1
- pyruvate fermentation to butanoate: 1, 1
- reductive TCA cycle I: 1, 1
- incomplete reductive TCA cycle: 1, 1
- reductive TCA cycle II: 1, 1
- pyruvate fermentation to butanol I: 1, 1
- pyruvate fermentation to ethanol III: 1, 1
- pyruvate fermentation to acetone: 1, 1
- pyruvate fermentation to hexanol (engineered): 1, 1
- isopropanol biosynthesis (engineered): 1, 1
- PWY-8189: 1, 1
- PWY-8275: 1, 1
- PYR-ACCOA-FROX: 1, 1
- L-selenocysteine biosynthesis I (bacteria): 1, 1
- queuosine biosynthesis: 1, 1
- queuosine biosynthesis III (queuosine salvage): 1, 1
- acyl-[acyl-carrier protein] thioesterase pathway: 1, 1
- palmitoleate biosynthesis II (plants and bacteria): 1, 1
- palmitate biosynthesis II (type II fatty acid synthase): 1, 1
- cis-vaccenate biosynthesis: 1, 1
- stearate biosynthesis II (bacteria and plants): 1, 1
- palmitate biosynthesis I (type I fatty acid synthase): 1, 1
- palmitoleate biosynthesis I (from (5Z)-dodec-5-enoate): 1, 1
- bacterial bioluminescence: 1, 1
- mycobacterial sulfolipid biosynthesis: 1, 1
- anteiso-branched-chain fatty acid biosynthesis: 1, 1
- odd iso-branched-chain fatty acid biosynthesis: 1, 1
- even iso-branched-chain fatty acid biosynthesis: 1, 1
- PWY-8279: 1, 1
- stearate biosynthesis IV: 1, 1
- tetrapyrrole biosynthesis I (from glutamate): 1, 1
- glutaminyl-tRNAgln biosynthesis via transamidation: 1, 1
- Oxidative Phosphorylation: 1, 1
- NAD/NADH phosphorylation and dephosphorylation: 1, 0
- Riboflavin metabolism: 1, 0
- Cysteine Metabolism: 1, 0
- D-Glutamine and D-glutamate metabolism: 1, 0
- Galactose metabolism: 1, 0
- Alternate Carbon Metabolism: 1, 0
- D-Alanine metabolism: 1, 0
- superpathway of chorismate metabolism: 1, 0
- Glycerophospholipid metabolism: 1, 0
- Fructose and mannose metabolism: 1, 0
- One carbon pool by folate: 1, 0
- Glycerolipid metabolism: 1, 0
- L-leucine degradation I: 1, 0
- Vitamin B6 metabolism: 1, 0
- L-lysine biosynthesis I: 1, 0
- L-isoleucine degradation I: 1, 0
- poly(ribitol phosphate) wall teichoic acid biosynthesis I (B. subtilis): 1, 0
- superpathway of purine nucleotides de novo biosynthesis II: 1, 0
- glycine betaine biosynthesis IV (from glycine): 1, 0
- Carbon fixation pathways in prokaryotes: 1, 0
- enterobacterial common antigen biosynthesis: 1, 0
- superpathway of phospholipid biosynthesis I (bacteria): 1, 0
- Threonine and Lysine Metabolism: 1, 0
- Starch and sucrose metabolism: 1, 0
- 5'-deoxyadenosine degradation I: 1, 0

Biomass reaction Bacterial Gram-positive biomass reaction: 41.3099 ATP + 36.5026 H2O + 0.131709 L-Methionine + 0.00516549 S-Adenosyl-L-methionine + 0.00516549 CoA + 0.00516549 NADP + 0.00516549 NAD + 0.31049 L-Alanine + 0.475007 Glycine + 0.0652348 GTP + 0.172125 L-Aspartate + 0.172125 L-Asparagine + 0.0401911 CTP + 0.0434226 UTP + 0.302882 L-Glutamine + 0.302882 L-Glutamate + 0.25153 L-Serine + 0.00516549 Tetrahydrofolate + 0.0142772 dATP + 0.00516549 10-Formyltetrahydrofolate + 0.02779 dGTP + 0.0142772 TTP + 0.375631 L-Lysine + 0.00516549 TPP + 0.00516549 Heme + 0.00729432 Zn2+ + 0.00729432 Co2+ + 0.00729432 fe3 + 0.00729432 Ca2+ + 0.00729432 Cu2+ + 0.00729432 Fe2+ + 0.00516549 GSH + 0.0660921 L-Cysteine + 0.128856 L-Tyrosine + 0.224428 L-Arginine + 0.313819 L-Isoleucine + 0.186865 L-Proline + 0.21682 L-Threonine + 0.0632392 L-Tryptophan + 0.357087 L-Valine + 0.00516549 ACP + 0.02779 dCTP + 0.0950965 L-Histidine + 0.403209 L-Leucine + 0.204458 L-Phenylalanine + 0.00729432 Sulfate + 0.00729432 Mg + 0.00729432 K+ + 0.00729432 Cl- + 0.00729432 Mn2+ + 0.00516549 FAD + 0.00516549 Putrescine + 0.00516549 Spermidine + 0.00516549 5-Methyltetrahydrofolate + 0.00516549 Pyridoxal phosphate + 0.00516549 Riboflavin + 0.00516549 Calomide + 0.00516549 Siroheme + 0.00868944 Phosphatidylglycerol dioctadecanoyl + 0.00868944 Stearoylcardiolipin (B. subtilis) + 0.00868944 Diisoheptadecanoylphosphatidylglycerol + 0.00868944 Isoheptadecanoylcardiolipin (B. subtilis) + 0.00868944 Dianteisoheptadecanoylphosphatidylglycerol + 0.00868944 Anteisoheptadecanoylcardiolipin (B. subtilis) + 0.00868944 phosphatidylethanolamine dioctadecanoyl + 0.00868944 Dianteisoheptadecanoylphosphatidylethanolamine + 0.00868944 Diisoheptadecanoylphosphatidylethanolamine + 0.00189231 Bactoprenyl diphosphate + 0.00189231 tcam + 0.00189231 Peptidoglycan polymer (n subunits) + 0.00189231 glycerol teichoic acid (n=45), linked, unsubstituted + 0.00189231 glycerol teichoic acid (n=45), linked, D-ala substituted + 0.00189231 glycerol teichoic acid (n=45), linked, glucose substituted + 0.00189231 Stearoyllipoteichoic acid (n=24), linked, unsubstituted + 0.00189231 Isoheptadecanoyllipoteichoic acid (n=24), linked, unsubstituted + 0.00189231 Anteisoheptadecanoyllipoteichoic acid (n=24), linked, unsubstituted + 0.00189231 Stearoyllipoteichoic acid (n=24), linked, glucose substituted + 0.00189231 Isoheptadecanoyllipoteichoic acid (n=24), linked, glucose substituted + 0.00189231 Anteisoheptadecanoyllipoteichoic acid (n=24), linked, glucose substituted + 0.00189231 Stearoyllipoteichoic acid (n=24), linked, N-acetyl-D-glucosamine + 0.00189231 Isoheptadecanoyllipoteichoic acid (n=24), linked, N-acetyl-D-glucosamine + 0.00189231 Anteisoheptadecanoyllipoteichoic acid (n=24), linked, N-acetyl-D-glucosamine + 0.00189231 Stearoyllipoteichoic acid (n=24), linked, D-alanine substituted + 0.00189231 Isoheptadecanoyllipoteichoic acid (n=24), linked, D-alanine substituted + 0.00189231 Anteisoheptadecanoyllipoteichoic acid (n=24), linked, D-alanine substituted => 41.257 H+ + 41.257 ADP + 41.2497 Phosphate + 0.285898 PPi + 0.00516549 apo-ACP + 0.00516549 Dimethylbenzimidazole + 0.00516549 Cobinamide + 0.00756924 Peptidoglycan polymer (n-1 subunits) + Biomass